Pathway: Biosynthesis of various plant secondary metabolites - Sulfurimonas sp. CVO
KEGG pathway sulc00999
Organism: Sulfurimonas sp. CVO (Prokaryotes > Bacteria > Campylobacterota > Sulfurimonas)
Genes are placed on KEGG's reference pathway by orthology. The organism may not use every step.
Class: Metabolism > Biosynthesis of other secondary metabolites

## Reactions
L-Methionine => S-Adenosyl-L-methionine. Orthophosphate + Diphosphate + S-Adenosyl-L-methionine <=> ATP + L-Methionine + H2O (R00177, EC 2.5.1.6). Catalysed by S-adenosylmethionine synthetase: CVO_01450, CVO_02630.
3-Dehydroshikimate => 3,5-Dehydroshikimate. 3-Dehydroshikimate + NADP+ <=> 3,5-Dehydroshikimate + NADPH + H+ (R12885, EC 1.1.1.25). Catalysed by shikimate dehydrogenase: CVO_03585.
